Organism: Malassezia restricta CBS 7877. Proteins placed by automatic annotation (unreviewed entries).

Sub-pathway: malonyl-CoA from acetyl-CoA
Step 1 of 1: biotin carboxylase (EC 6.3.4.14); acetyl-CoA carboxylase (EC 6.4.1.2). Genes: cut6 (DNF11_1471, A0A3G2S2X7)
  N(6)-biotinyl-L-lysyl-[protein] + hydrogencarbonate + ATP = N(6)-carboxybiotinyl-L-lysyl-[protein] + ADP + phosphate + H(+) [RHEA:13501]
  hydrogencarbonate + acetyl-CoA + ATP = malonyl-CoA + ADP + phosphate + H(+) [RHEA:11308]

Pathway: malonyl-CoA biosynthesis (lipid metabolism) in Malassezia restricta CBS 7877.
